Prephenate biosynthesis in Sinimarinibacterium flocculans

Class: Metabolic intermediate biosynthesis. Proteins placed by automatic annotation (unreviewed entries).

Sub-pathway: prephenate from chorismate
Step 1 of 1: chorismate mutase (EC 5.4.99.5); prephenate dehydratase (EC 4.2.1.51). Genes: C8D93_101580 (A0A318EH26)
  chorismate = prephenate [RHEA:13897]
  prephenate + H(+) = 3-phenylpyruvate + CO2 + H2O [RHEA:21648]
